Organism: Agarivorans gilvus WH0801, genome GCF_001420915.1 (Gammaproteobacteria); 8 of 11 orthologous groups of one pathway present.

- ThiC, 4-amino-2-methyl-5-hydroxymethylpyrimidine (HMP) synthase ThiC (COG0422; EC 4.1.99.17): AR383_RS14265 (WP_055733738.1, 645 aa)
- ThiD, Hydroxymethylpyrimidine/phosphomethylpyrimidine kinase (COG0351; EC 2.7.1.49;EC 2.7.4.7): AR383_RS14270 (WP_055733739.1, 511 aa)
- ThiS, Sulfur carrier protein ThiS (COG2104): AR383_RS14280 (WP_055733741.1, 67 aa)
- ThiE, Thiamine monophosphate synthase (COG0352; EC 2.5.1.3): AR383_RS14270 (WP_055733739.1, 511 aa)
- ThiI, Adenylyl- and sulfurtransferase ThiI (COG0301; EC 2.8.1.4): AR383_RS06515 (WP_055732401.1, 486 aa)
- ThiG, Thiazole synthase ThiGH, ThiG subunit (COG2022; EC 2.8.1.10): AR383_RS14285 (WP_055733742.1, 254 aa)
- ThiH, 2-iminoacetate synthase ThiH (COG1060; EC 4.1.99.19): AR383_RS14290 (WP_055733743.1, 370 aa)
- ThiL, Thiamine monophosphate kinase (COG0611; EC 2.7.4.16): AR383_RS06580 (WP_055732413.1, 325 aa)
Not found in this genome: ThiM (COG2145), ThiN (COG1564), ThiR (COG1992)

Pathway or system: Thiamine biosynthesis.
